Menaquinone biosynthesis in Paraconexibacter antarcticus 02-257

Genome GCF_024220175.1 (Actinomycetota); 8 of 12 orthologous groups present.

- MenF, Isochorismate synthase (COG1169; EC 5.4.4.2): NBH00_RS16460 (WP_254569680.1, 480 aa)
  chorismate = isochorismate
- MenD, 2-succinyl-5-enolpyruvyl-6-hydroxy-3-cyclohexene-1-carboxylate synthase (COG1165; EC 2.2.1.9): NBH00_RS16435 (WP_254569675.1, 579 aa)
  isochorismate + 2-oxoglutarate + H(+) = 5-enolpyruvoyl-6-hydroxy-2-succinyl-cyclohex-3-ene-1-carboxylate + CO2
- MenH, 2-succinyl-6-hydroxy-2,4-cyclohexadiene-1-carboxylate synthase (COG0596; EC 4.2.99.20): NBH00_RS00600 (WP_254571422.1, 283 aa), NBH00_RS00620 (WP_254571426.1, 296 aa), NBH00_RS01040 (WP_254571506.1, 270 aa), NBH00_RS01500 (WP_254571587.1, 297 aa), NBH00_RS01535 (WP_254571594.1, 286 aa), NBH00_RS02015 (WP_254571686.1, 288 aa), NBH00_RS02975 (WP_254571868.1, 262 aa), NBH00_RS03025 (WP_254571876.1, 297 aa), NBH00_RS03485 (WP_254571966.1, 300 aa), NBH00_RS03570 (WP_254571982.1, 316 aa), NBH00_RS03655 (WP_254571997.1, 286 aa), NBH00_RS04110 (WP_254572082.1, 278 aa), NBH00_RS04785 (WP_254572212.1, 265 aa), NBH00_RS09050 (WP_254573011.1, 289 aa), NBH00_RS09765 (WP_254573150.1, 302 aa), NBH00_RS10375 (WP_254573263.1, 642 aa), NBH00_RS10880 (WP_254573356.1, 293 aa), NBH00_RS11375 (WP_254573446.1, 278 aa), NBH00_RS12165 (WP_254573585.1, 319 aa), NBH00_RS13400 (WP_254569096.1, 456 aa), NBH00_RS13650 (WP_254569143.1, 316 aa), NBH00_RS15335 (WP_254569465.1, 305 aa), NBH00_RS15610 (WP_254569519.1, 285 aa), NBH00_RS15975 (WP_254569589.1, 262 aa), NBH00_RS15995 (WP_254569593.1, 257 aa), NBH00_RS16430 (WP_254569674.1, 254 aa), NBH00_RS17075 (WP_254569800.1, 266 aa), NBH00_RS17120 (WP_254569809.1, 353 aa), NBH00_RS18390 (WP_254570043.1, 245 aa), NBH00_RS19960 (WP_254570331.1, 275 aa), NBH00_RS20055 (WP_254570350.1, 300 aa), NBH00_RS20410 (WP_254570417.1, 265 aa), NBH00_RS20415 (WP_254570418.1, 293 aa), NBH00_RS21100 (WP_254570550.1, 308 aa), NBH00_RS22730 (WP_254570854.1, 250 aa), NBH00_RS22800 (WP_254570868.1, 259 aa), NBH00_RS23260 (WP_254570956.1, 261 aa), NBH00_RS23765 (WP_254571049.1, 306 aa)
  5-enolpyruvoyl-6-hydroxy-2-succinyl-cyclohex-3-ene-1-carboxylate = (1R,6R)-6-hydroxy-2-succinyl-cyclohexa-2,4-diene-1-carboxylate + pyruvate
- MenE/FadK, O-succinylbenzoic acid-CoA ligase (COG0318; EC 6.2.1.26): NBH00_RS07635 (WP_254572744.1, 548 aa), NBH00_RS08095 (WP_302182718.1, 141 aa), NBH00_RS08510 (WP_254572910.1, 524 aa), NBH00_RS09365 (WP_254573071.1, 502 aa), NBH00_RS10915 (WP_254573363.1, 521 aa), NBH00_RS13375 (WP_254569091.1, 495 aa), NBH00_RS13395 (WP_254569095.1, 544 aa), NBH00_RS14700 (WP_254569344.1, 455 aa), NBH00_RS16405 (WP_254569669.1, 428 aa), NBH00_RS17265 (WP_254569836.1, 537 aa), NBH00_RS17855 (WP_254569947.1, 546 aa), NBH00_RS17880 (WP_254569952.1, 523 aa), NBH00_RS18225 (WP_254570012.1, 516 aa), NBH00_RS18235 (WP_254570014.1, 513 aa), NBH00_RS18240 (WP_254570015.1, 546 aa), NBH00_RS19640 (WP_302182655.1, 985 aa), NBH00_RS20115 (WP_254570362.1, 542 aa), NBH00_RS20150 (WP_254570367.1, 517 aa), NBH00_RS20190 (WP_254570375.1, 568 aa), NBH00_RS20510 (WP_254570437.1, 697 aa), NBH00_RS20925 (WP_254570516.1, 69 aa), NBH00_RS21765 (WP_254570673.1, 552 aa), NBH00_RS22585 (WP_254570825.1, 530 aa)
  2-succinylbenzoate + ATP + CoA = 2-succinylbenzoyl-CoA + AMP + diphosphate
- MenB, 1,4-dihydroxy-2-naphthoyl-CoA synthase (COG0447; EC 4.1.3.36): NBH00_RS08350 (WP_254572879.1, 269 aa), NBH00_RS16410 (WP_254569670.1, 279 aa), NBH00_RS19975 (WP_254570334.1, 267 aa)
  2-succinylbenzoyl-CoA + H(+) = 1,4-dihydroxy-2-naphthoyl-CoA + H2O
- FadM, 1,4-dihydroxy-2-naphthoyl-CoA hydrolase (COG0824; EC 3.1.2.28): NBH00_RS06350 (WP_254572511.1, 160 aa), NBH00_RS08075 (WP_254572824.1, 116 aa), NBH00_RS09000 (WP_254573001.1, 139 aa), NBH00_RS10135 (WP_254573218.1, 179 aa), NBH00_RS18195 (WP_254570006.1, 169 aa), NBH00_RS18855 (WP_254570121.1, 143 aa), NBH00_RS21700 (WP_254570661.1, 146 aa), NBH00_RS21715 (WP_254570664.1, 130 aa), NBH00_RS22105 (WP_254570732.1, 150 aa)
  1,4-dihydroxy-2-naphthoyl-CoA + H2O = 1,4-dihydroxy-2-naphthoate + CoA + H(+)
- MenA, 1,4-dihydroxy-2-naphthoate polyprenyltransferase (COG1575; EC 2.5.1.74): NBH00_RS16415 (WP_254569671.1, 292 aa)
  an all-trans-polyprenyl diphosphate + 1,4-dihydroxy-2-naphthoate + H(+) = a 2-demethylmenaquinol + CO2 + diphosphate
- Add, 6-amino-6-deoxyfutalosine deaminase (COG1816; EC 3.5.4.40): NBH00_RS06230 (WP_254572488.1, 339 aa)
  6-amino-6-deoxyfutalosine + H2O + H(+) = futalosine + NH4(+)
Not found in this genome: MenC (COG1441), MqnA (COG1427), MtnN (COG0775), MqnD (COG2107)
